Terpenoid backbone biosynthesis - Methylotuvimicrobium buryatense
KEGG pathway mbur00900
Organism: Methylotuvimicrobium buryatense (Prokaryotes > Bacteria > other Gammaproteobacteria > Methylotuvimicrobium)
Derived from the reference map by orthology, which does not show that the pathway is active here.
Class: Metabolism > Metabolism of terpenoids and polyketides

C5 isoprenoid biosynthesis, non-mevalonate pathway (module M00096, partly present):
1. D-Glyceraldehyde 3-phosphate + Pyruvate <=> 1-Deoxy-D-xylulose 5-phosphate. Pyruvate + D-Glyceraldehyde 3-phosphate <=> 1-Deoxy-D-xylulose 5-phosphate + CO2 (R05636, EC 2.2.1.7). Catalysed by 1-deoxy-D-xylulose-5-phosphate synthase: EQU24_08770, EQU24_15340.
2. 1-Deoxy-D-xylulose 5-phosphate => 2-C-Methyl-D-erythritol 4-phosphate. 2-C-Methyl-D-erythritol 4-phosphate + NADP+ <=> 1-Deoxy-D-xylulose 5-phosphate + NADPH + H+ (R05688, EC 1.1.1.267). Catalysed by 1-deoxy-D-xylulose-5-phosphate reductoisomerase: EQU24_05570.
3. 2-C-Methyl-D-erythritol 4-phosphate => 4-(Cytidine 5'-diphospho)-2-C-methyl-D-erythritol. 2-C-Methyl-D-erythritol 4-phosphate + CTP <=> 4-(Cytidine 5'-diphospho)-2-C-methyl-D-erythritol + Diphosphate (R05633, EC 2.7.7.60). Catalysed by 2-C-methyl-D-erythritol 4-phosphate cytidylyltransferase: EQU24_13305.
4. 4-(Cytidine 5'-diphospho)-2-C-methyl-D-erythritol => 2-Phospho-4-(cytidine 5'-diphospho)-2-C-methyl-D-erythritol. 4-(Cytidine 5'-diphospho)-2-C-methyl-D-erythritol + ATP <=> 2-Phospho-4-(cytidine 5'-diphospho)-2-C-methyl-D-erythritol + ADP (R05634, EC 2.7.1.148). Catalysed by 4-diphosphocytidyl-2-C-methyl-D-erythritol kinase: EQU24_03765.
5. 2-Phospho-4-(cytidine 5'-diphospho)-2-C-methyl-D-erythritol => 2-C-Methyl-D-erythritol 2,4-cyclodiphosphate. 2-Phospho-4-(cytidine 5'-diphospho)-2-C-methyl-D-erythritol <=> 2-C-Methyl-D-erythritol 2,4-cyclodiphosphate + CMP (R05637, EC 4.6.1.12). Catalysed by 2-C-methyl-D-erythritol 2,4-cyclodiphosphate synthase: EQU24_13300.
6. 2-C-Methyl-D-erythritol 2,4-cyclodiphosphate => 1-Hydroxy-2-methyl-2-butenyl 4-diphosphate. 2-C-Methyl-D-erythritol 2,4-cyclodiphosphate + 2 Reduced ferredoxin <=> 1-Hydroxy-2-methyl-2-butenyl 4-diphosphate + H2O + 2 Oxidized ferredoxin (R08689, EC 1.17.7.1). Catalysed by (E)-4-hydroxy-3-methylbut-2-enyl-diphosphate synthase: EQU24_06450. Alternatively: 1-Hydroxy-2-methyl-2-butenyl 4-diphosphate + H2O + Oxidized flavodoxin <=> 2-C-Methyl-D-erythritol 2,4-cyclodiphosphate + Reduced flavodoxin (R10859, EC 1.17.7.3). Catalysed by (E)-4-hydroxy-3-methylbut-2-enyl-diphosphate synthase: EQU24_06450.
7. 1-Hydroxy-2-methyl-2-butenyl 4-diphosphate => Isopentenyl diphosphate. 1-Hydroxy-2-methyl-2-butenyl 4-diphosphate + 2 Reduced ferredoxin + 2 H+ <=> Isopentenyl diphosphate + 2 Oxidized ferredoxin + H2O (R05884, EC 1.17.7.4). Catalysed by 4-hydroxy-3-methylbut-2-en-1-yl diphosphate reductase: EQU24_02540.
8. Isopentenyl diphosphate <=> Dimethylallyl diphosphate. Reaction R01123. No gene is listed for this step.

C10-C20 isoprenoid biosynthesis, bacteria (module M00364, partly present):
1. Dimethylallyl diphosphate + Isopentenyl diphosphate => Geranyl diphosphate. Dimethylallyl diphosphate + Isopentenyl diphosphate <=> Diphosphate + Geranyl diphosphate (R01658, EC 2.5.1.1). Catalysed by geranylgeranyl diphosphate synthase, type II: ispA (EQU24_15335).
2. Geranyl diphosphate + Isopentenyl diphosphate => trans,trans-Farnesyl diphosphate. Geranyl diphosphate + Isopentenyl diphosphate <=> Diphosphate + trans,trans-Farnesyl diphosphate (R02003, EC 2.5.1.10). Catalysed by geranylgeranyl diphosphate synthase, type II: ispA.
3. trans,trans-Farnesyl diphosphate + Isopentenyl diphosphate => Geranylgeranyl diphosphate. trans,trans-Farnesyl diphosphate + Isopentenyl diphosphate <=> Diphosphate + Geranylgeranyl diphosphate (R02061, EC 2.5.1.29). Catalysed by geranylgeranyl diphosphate synthase, type II: ispA.

Further reactions:
  trans-Anhydromevalonate 5-phosphate => Isopentenyl phosphate. trans-Anhydromevalonate 5-phosphate <=> Isopentenyl phosphate + CO2 (R12895, EC 4.1.1.126). Catalysed by flavin prenyltransferase: EQU24_02940.
  1-Hydroxy-2-methyl-2-butenyl 4-diphosphate => Dimethylallyl diphosphate. Dimethylallyl diphosphate + 2 Oxidized ferredoxin + H2O <=> 1-Hydroxy-2-methyl-2-butenyl 4-diphosphate + 2 Reduced ferredoxin + 2 H+ (R08210, EC 1.17.7.4). Catalysed by 4-hydroxy-3-methylbut-2-en-1-yl diphosphate reductase: EQU24_02540.
  trans,trans-Farnesyl diphosphate => di-trans,poly-cis-Undecaprenyl diphosphate. trans,trans-Farnesyl diphosphate + 8 Isopentenyl diphosphate <=> di-trans,poly-cis-Undecaprenyl diphosphate + 8 Diphosphate (R06447, EC 2.5.1.31). Catalysed by undecaprenyl diphosphate synthase: EQU24_05560.
  trans,trans-Farnesyl diphosphate => all-trans-Octaprenyl diphosphate. trans,trans-Farnesyl diphosphate + 5 Isopentenyl diphosphate <=> all-trans-Octaprenyl diphosphate + 5 Diphosphate (R09248, EC 2.5.1.90). Catalysed by octaprenyl-diphosphate synthase: EQU24_19125.
  S-Farnesyl protein => Protein C-terminal S-farnesyl-L-cysteine. S-Farnesyl protein + H2O <=> Protein C-terminal S-farnesyl-L-cysteine + Peptide (R09845, EC 3.4.24.84). Catalysed by STE24 endopeptidase: EQU24_16705.
